Phytoene biosynthesis in Letharia lupina

Class: Carotenoid biosynthesis. Proteins placed by automatic annotation (unreviewed entries).

Sub-pathway: all-trans-phytoene from geranylgeranyl diphosphate
Step 1 of 1: 15-cis-phytoene synthase (EC 2.5.1.32); lycopene beta-cyclase (EC 5.5.1.19). Genes: HO133_000840 (A0A8H6CG16)
  2 (2E,6E,10E)-geranylgeranyl diphosphate = 15-cis-phytoene + 2 diphosphate [RHEA:34475]
  gamma-carotene = all-trans-beta-carotene [RHEA:32239]
  all-trans-lycopene = gamma-carotene [RHEA:32219]
